Organism: Komagataeibacter swingsii. Proteins placed by automatic annotation (unreviewed entries).

Member: phosphogluconate dehydratase (EC 4.2.1.12). Genes: edd (CFR76_06970, A0A2V4R5I3)
  6-phospho-D-gluconate = 2-dehydro-3-deoxy-6-phospho-D-gluconate + H2O [RHEA:17277]

Pathway: Entner-Doudoroff pathway (carbohydrate metabolism) in Komagataeibacter swingsii.
